Phosphatidylcholine biosynthesis in Serilophus lunatus

Class: Phospholipid metabolism. Proteins placed by automatic annotation (unreviewed entries).

Sub-pathway: phosphatidylcholine from phosphocholine
Step 1 of 2: choline-phosphate cytidylyltransferase (EC 2.7.7.15). Genes: Pcyt1a (SERLUN_R10782, A0A7L1DJZ6), Pcyt1b (SERLUN_R13184, A0A7L1DLG7)
  phosphocholine + CTP + H(+) = CDP-choline + diphosphate [RHEA:18997]

Not placed at a step:
Member. Genes: Pemt (SERLUN_R01646, A0A7L1D039)
  1,2-di-(9Z,12Z-octadecadienoyl)-sn-glycero-3-phospho-N,N-dimethylethanolamine + S-adenosyl-L-methionine = 1,2-di-(9Z,12Z-octadecadienoyl)-sn-glycero-3-phosphocholine + S-adenosyl-L-homocysteine + H(+) [RHEA:70747]
  1-hexadecanoyl-2-(4Z,7Z,10Z,13Z,16Z,19Z-docosahexaenoyl)-sn-glycero-3-phosphoethanolamine + S-adenosyl-L-methionine = 1-hexadecanoyl-2-(4Z,7Z,10Z,13Z,16Z,19Z-docosahexaenoyl)-sn-glycero-3-phospho-N-methylethanolamine + S-adenosyl-L-homocysteine + H(+) [RHEA:70763]
  1,2-di-(9Z,12Z,15Z-octadecatrienoyl)-sn-glycero-3-phospho-N-methylethanolamine + S-adenosyl-L-methionine = 1,2-di-(9Z,12Z,15Z-octadecatrienoyl)-sn-glycero-3-phospho-N,N-dimethylethanolamine + S-adenosyl-L-homocysteine + H(+) [RHEA:70755]
  1,2-di-(9Z-octadecenoyl)-sn-glycero-3-phospho-N-methylethanolamine + S-adenosyl-L-methionine = 1,2-di-(9Z-octadecenoyl)-sn-glycero-3-phospho-N,N-dimethylethanolamine + S-adenosyl-L-homocysteine + H(+) [RHEA:46112]
  1,2-di-(9Z,12Z-octadecadienoyl)-sn-glycero-3-phosphoethanolamine + S-adenosyl-L-methionine = 1,2-di-(9Z,12Z-octadecadienoyl)-sn-glycero-3-phospho-N-methylethanolamine + S-adenosyl-L-homocysteine + H(+) [RHEA:70739]
  1,2-di-(9Z-octadecenoyl)-sn-glycero-3-phosphoethanolamine + S-adenosyl-L-methionine = 1,2-di-(9Z-octadecenoyl)-sn-glycero-3-phospho-N-methylethanolamine + S-adenosyl-L-homocysteine + H(+) [RHEA:70619]
  1,2-di-(9Z,12Z-octadecadienoyl)-sn-glycero-3-phospho-N-methylethanolamine + S-adenosyl-L-methionine = 1,2-di-(9Z,12Z-octadecadienoyl)-sn-glycero-3-phospho-N,N-dimethylethanolamine + S-adenosyl-L-homocysteine + H(+) [RHEA:70743]
  1-hexadecanoyl-2-(4Z,7Z,10Z,13Z,16Z,19Z-docosahexaenoyl)-sn-glycero-3-phospho-N-methylethanolamine + S-adenosyl-L-methionine = 1-hexadecanoyl-2-(4Z,7Z,10Z,13Z,16Z,19Z-docosahexaenoyl)-sn-glycero-3-phospho-N,N-dimethylethanolamine + S-adenosyl-L-homocysteine + H(+) [RHEA:70767]
  1,2-di-(9Z,12Z,15Z-octadecatrienoyl)-sn-glycero-3-phosphoethanolamine + S-adenosyl-L-methionine = 1,2-di-(9Z,12Z,15Z-octadecatrienoyl)-sn-glycero-3-phospho-N-methylethanolamine + S-adenosyl-L-homocysteine + H(+) [RHEA:70751]
  1-hexadecanoyl-2-(4Z,7Z,10Z,13Z,16Z,19Z-docosahexaenoyl)-sn-glycero-3-phospho-N,N-dimethylethanolamine + S-adenosyl-L-methionine = 1-hexadecanoyl-2-(4Z,7Z,10Z,13Z,16Z,19Z-docosahexaenoyl)-sn-glycero-3-phosphocholine + S-adenosyl-L-homocysteine + H(+) [RHEA:70771]
  1,2-di-(9Z-octadecenoyl)-sn-glycero-3-phospho-N,N-dimethylethanolamine + S-adenosyl-L-methionine = 1,2-di-(9Z-octadecenoyl)-sn-glycero-3-phosphocholine + S-adenosyl-L-homocysteine + H(+) [RHEA:70623]
  1,2-di-(9Z,12Z,15Z-octadecatrienoyl)-sn-glycero-3-phospho-N,N-dimethylethanolamine + S-adenosyl-L-methionine = 1,2-di-(9Z,12Z,15Z-octadecatrienoyl)-sn-glycero-3-phosphocholine + S-adenosyl-L-homocysteine + H(+) [RHEA:70759]
